Organism: Leptotrichia wadei. Proteins placed by automatic annotation (unreviewed entries).

Member: tRNA-guanosine(34) preQ1 transglycosylase (EC 2.4.2.29). Genes: tgt (HMPREF3180_00304, A0A134APF1)
  7-aminomethyl-7-carbaguanine + guanosine(34) in tRNA = 7-aminomethyl-7-carbaguanosine(34) in tRNA + guanine [RHEA:24104]
Member: S-adenosylmethionine:tRNA ribosyltransferase-isomerase (EC 2.4.99.17). Genes: queA (HMPREF3180_00237, A0A134AQ68)
  7-aminomethyl-7-carbaguanosine(34) in tRNA + S-adenosyl-L-methionine = epoxyqueuosine(34) in tRNA + adenine + L-methionine + 2 H(+) [RHEA:32155]
Member: epoxyqueuosine reductase (EC 1.17.99.6). Genes: queH (HMPREF3180_01265, A0A134AAA3)
  epoxyqueuosine(34) in tRNA + AH2 = queuosine(34) in tRNA + A + H2O [RHEA:32159]

Pathway: tRNA-queuosine biosynthesis (trna modification) in Leptotrichia wadei.
